EMBL GEMs Pseudomonas guineae LMG 24016: Cell Envelope Biosynthesis
Organism: Pseudomonas guineae LMG 24016
129 reactions and 51 genes.
The model file names no subsystems; reactions are grouped by the subsystem or pathway that their identifiers have in BiGG, VMH, KEGG or MetaCyc, so a group may be only a fragment of its pathway.

- Acetoacetyl-ACP + H+ + NADPH <=> (3R)-3-Hydroxyacyl-[acyl-carrier protein] + NADP+ in the cytosol. 3-oxoacyl-[acyl-carrier-protein] reductase (n-C4:0) (EC 1.1.1.100), encoded by WP_090238118.1 or WP_090238738.1 or WP_090239783.1 or WP_090241600.1 or WP_090241911.1.
- (3R)-3-Hydroxyacyl-[acyl-carrier protein] => But-2-enoyl-[acyl-carrier protein] + H2O in the cytosol. 3-hydroxyacyl-[acyl-carrier-protein] dehydratase (n-C4:0) (EC 4.2.1.58), encoded by WP_090238855.1 or WP_090242253.1.
- But-2-enoyl-[acyl-carrier protein] + H+ + NADH => Butyryl-ACP (n-C4:0ACP) + NAD+ in the cytosol. Enoyl-[acyl-carrier-protein] reductase (NADH) (n-C4:0) (EC 2.3.1.-), encoded by WP_090240306.1 or WP_090241804.1.
- Butyryl-ACP (n-C4:0ACP) + H+ + Malonyl-[acyl-carrier protein] => 3-Oxohexanoyl-[acyl-carrier protein] + Acyl carrier protein + CO2 in the cytosol. 3-oxoacyl-[acyl-carrier-protein] synthase (n-C6:0) (EC 2.3.1.86), encoded by WP_090238115.1 or WP_090242255.1 or WP_090244736.1.
- 3-Oxohexanoyl-[acyl-carrier protein] + H+ + NADPH <=> (R)-3-Hydroxyhexanoyl-[acyl-carrier protein] + NADP+ in the cytosol. 3-oxoacyl-[acyl-carrier-protein] reductase (n-C6:0) (EC 2.3.1.86), encoded by WP_090238118.1 or WP_090238738.1 or WP_090239783.1 or WP_090241600.1 or WP_090241911.1.
- (R)-3-Hydroxyhexanoyl-[acyl-carrier protein] => H2O + Trans-Hex-2-enoyl-[acyl-carrier protein] in the cytosol. 3-hydroxyacyl-[acyl-carrier-protein] dehydratase (n-C6:0) (EC 4.2.1.59), encoded by WP_090238855.1 or WP_090242253.1.
- H+ + NADH + Trans-Hex-2-enoyl-[acyl-carrier protein] => Hexanoyl-ACP (n-C6:0ACP) + NAD+ in the cytosol. Enoyl-[acyl-carrier-protein] reductase (NADH) (n-C6:0) (EC 2.3.1.-), encoded by WP_090240306.1 or WP_090241804.1.
- H+ + Hexanoyl-ACP (n-C6:0ACP) + Malonyl-[acyl-carrier protein] => 3-Oxooctanoyl-[acyl-carrier protein] + Acyl carrier protein + CO2 in the cytosol. 3-oxoacyl-[acyl-carrier-protein] synthase (n-C8:0) (EC 2.3.1.86), encoded by WP_090238115.1 or WP_090242255.1 or WP_090244736.1.
- 3-Oxooctanoyl-[acyl-carrier protein] + H+ + NADPH <=> (R)-3-Hydroxyoctanoyl-[acyl-carrier protein] + NADP+ in the cytosol. 3-oxoacyl-[acyl-carrier-protein] reductase (n-C8:0) (EC 2.3.1.86), encoded by WP_090238118.1 or WP_090238738.1 or WP_090239783.1 or WP_090241600.1 or WP_090241911.1.
- (R)-3-Hydroxyoctanoyl-[acyl-carrier protein] => H2O + Trans-Oct-2-enoyl-[acyl-carrier protein] in the cytosol. 3-hydroxyacyl-[acyl-carrier-protein] dehydratase (n-C8:0) (EC 4.2.1.59), encoded by WP_090238855.1 or WP_090242253.1.
- H+ + NADH + Trans-Oct-2-enoyl-[acyl-carrier protein] => NAD+ + Octanoyl-ACP (n-C8:0ACP) in the cytosol. Enoyl-[acyl-carrier-protein] reductase (NADH) (n-C8:0) (EC 2.3.1.-), encoded by WP_090240306.1 or WP_090241804.1.
- H+ + Malonyl-[acyl-carrier protein] + Octanoyl-ACP (n-C8:0ACP) => 3-Oxodecanoyl-[acyl-carrier protein] + Acyl carrier protein + CO2 in the cytosol. 3-oxoacyl-[acyl-carrier-protein] synthase (n-C10:0) (EC 2.3.1.86), encoded by WP_090238115.1 or WP_090242255.1 or WP_090244736.1.
- 3-Oxodecanoyl-[acyl-carrier protein] + H+ + NADPH <=> (R)-3-Hydroxydecanoyl-[acyl-carrier protein] + NADP+ in the cytosol. 3-oxoacyl-[acyl-carrier-protein] reductase (n-C10:0) (EC 2.3.1.86), encoded by WP_090238118.1 or WP_090238738.1 or WP_090239783.1 or WP_090241600.1 or WP_090241911.1.
- (R)-3-Hydroxydecanoyl-[acyl-carrier protein] => H2O + Trans-Dec-2-enoyl-[acyl-carrier protein] in the cytosol. 3-hydroxyacyl-[acyl-carrier-protein] dehydratase (n-C10:0) (EC 4.2.1.59), encoded by WP_090238855.1 or WP_090242253.1.
- H+ + NADH + Trans-Dec-2-enoyl-[acyl-carrier protein] => Decanoyl-ACP (n-C10:0ACP) + NAD+ in the cytosol. Enoyl-[acyl-carrier-protein] reductase (NADH) (n-C10:0) (EC 2.3.1.-), encoded by WP_090240306.1 or WP_090241804.1.
- Decanoyl-ACP (n-C10:0ACP) + H+ + Malonyl-[acyl-carrier protein] => 3-Oxododecanoyl-[acyl-carrier protein] + Acyl carrier protein + CO2 in the cytosol. 3-oxoacyl-[acyl-carrier-protein] synthase (n-C12:0) (EC 2.3.1.86), encoded by WP_090238115.1 or WP_090242255.1 or WP_090244736.1.
- 3-Oxododecanoyl-[acyl-carrier protein] + H+ + NADPH <=> (R)-3-Hydroxydodecanoyl-[acyl-carrier protein] + NADP+ in the cytosol. 3-oxoacyl-[acyl-carrier-protein] reductase (n-C12:0) (EC 2.3.1.86), encoded by WP_090238118.1 or WP_090238738.1 or WP_090239783.1 or WP_090241600.1 or WP_090241911.1.
- (R)-3-Hydroxydodecanoyl-[acyl-carrier protein] => H2O + Trans-Dodec-2-enoyl-[acyl-carrier protein] in the cytosol. 3-hydroxyacyl-[acyl-carrier-protein] dehydratase (n-C12:0) (EC 4.2.1.59), encoded by WP_090238855.1 or WP_090242253.1.
- H+ + NADH + Trans-Dodec-2-enoyl-[acyl-carrier protein] => Dodecanoyl-ACP (n-C12:0ACP) + NAD+ in the cytosol. Enoyl-[acyl-carrier-protein] reductase (NADH) (n-C12:0) (EC 2.3.1.-), encoded by WP_090240306.1 or WP_090241804.1.
- Dodecanoyl-ACP (n-C12:0ACP) + H+ + Malonyl-[acyl-carrier protein] => 3-Oxotetradecanoyl-[acyl-carrier protein] + Acyl carrier protein + CO2 in the cytosol. 3-oxoacyl-[acyl-carrier-protein] synthase (n-C14:0) (EC 2.3.1.86), encoded by WP_090238115.1 or WP_090242255.1 or WP_090244736.1.
- 3-Oxotetradecanoyl-[acyl-carrier protein] + H+ + NADPH <=> (R)-3-Hydroxytetradecanoyl-[acyl-carrier protein] + NADP+ in the cytosol. 3-oxoacyl-[acyl-carrier-protein] reductase (n-C14:0) (EC 2.3.1.86), encoded by WP_090238118.1 or WP_090238738.1 or WP_090239783.1 or WP_090241600.1 or WP_090241911.1.
- (R)-3-Hydroxytetradecanoyl-[acyl-carrier protein] => H2O + Trans-Tetradec-2-enoyl-[acyl-carrier protein] in the cytosol. 3-hydroxyacyl-[acyl-carrier-protein] dehydratase (n-C14:0) (EC 4.2.1.59), encoded by WP_090238855.1 or WP_090242253.1.
- H+ + NADH + Trans-Tetradec-2-enoyl-[acyl-carrier protein] => Myristoyl-ACP (n-C14:0ACP) + NAD+ in the cytosol. Enoyl-[acyl-carrier-protein] reductase (NADH) (n-C14:0) (EC 2.3.1.-), encoded by WP_090240306.1 or WP_090241804.1.
- H+ + Malonyl-[acyl-carrier protein] + Myristoyl-ACP (n-C14:0ACP) => 3-Oxohexadecanoyl-[acyl-carrier protein] + Acyl carrier protein + CO2 in the cytosol. 3-oxoacyl-[acyl-carrier-protein] synthase (n-C16:0) (EC 2.3.1.86), encoded by WP_090238115.1 or WP_090242255.1 or WP_090244736.1.
- 3-Oxohexadecanoyl-[acyl-carrier protein] + H+ + NADPH <=> R-3-hydroxypalmitoyl-[acyl-carrier protein] + NADP+ in the cytosol. 3-oxoacyl-[acyl-carrier-protein] reductase (n-C16:0) (EC 2.3.1.86), encoded by WP_090238118.1 or WP_090238738.1 or WP_090239783.1 or WP_090241600.1 or WP_090241911.1.
- R-3-hydroxypalmitoyl-[acyl-carrier protein] => H2O + Trans-Hexadec-2-enoyl-[acyl-carrier protein] in the cytosol. 3-hydroxyacyl-[acyl-carrier-protein] dehydratase (n-C16:0) (EC 4.2.1.59), encoded by WP_090238855.1 or WP_090242253.1.
- H+ + NADH + Trans-Hexadec-2-enoyl-[acyl-carrier protein] => NAD+ + Palmitoyl-ACP (n-C16:0ACP) in the cytosol. Enoyl-[acyl-carrier-protein] reductase (NADH) (n-C16:0) (EC 1.3.1.9), encoded by WP_090240306.1 or WP_090241804.1.
- H+ + Malonyl-[acyl-carrier protein] + Palmitoyl-ACP (n-C16:0ACP) => 3-Oxooctadecanoyl-[acyl-carrier protein] + Acyl carrier protein + CO2 in the cytosol. 3-oxoacyl-[acyl-carrier-protein] synthase (n-C18:0) (EC 2.3.1.41), encoded by WP_090242255.1 or WP_090244736.1.
- 3-Oxooctadecanoyl-[acyl-carrier protein] + H+ + NADPH <=> (R)-3-Hydroxyoctadecanoyl-[acyl-carrier protein] + NADP+ in the cytosol. 3-oxoacyl-[acyl-carrier-protein] reductase (n-C18:0) (EC 1.1.1.100), encoded by WP_090238118.1 or WP_090238738.1 or WP_090239783.1 or WP_090241600.1 or WP_090241911.1.
- (R)-3-Hydroxyoctadecanoyl-[acyl-carrier protein] => H2O + Trans-octadec-2-enoyl-[acyl-carrier protein] in the cytosol. 3-hydroxyacyl-[acyl-carrier-protein] dehydratase (n-C18:0) (EC 4.2.1.61), encoded by WP_090238855.1 or WP_090242253.1.
- H+ + NADH + Trans-octadec-2-enoyl-[acyl-carrier protein] => NAD+ + Octadecanoyl-ACP (n-C18:0ACP) in the cytosol. Enoyl-[acyl-carrier-protein] reductase (NADH) (n-C18:0) (EC 1.3.1.9), encoded by WP_090240306.1 or WP_090241804.1.
- H+ + NADPH + Trans-octadec-2-enoyl-[acyl-carrier protein] => NADP+ + Octadecanoyl-ACP (n-C18:0ACP) in the cytosol. Enoyl-[acyl-carrier-protein] reductase (NADPH) (n-C18:0) (EC 1.3.1.10), encoded by WP_090241804.1.
- Acyl carrier protein + ATP + Tetradecanoate (n-C14:0) => AMP + Myristoyl-ACP (n-C14:0ACP) + Diphosphate in the cytosol. Acyl-[acyl-carrier-protein] synthetase (n-C14:0) (EC 6.2.1.20), encoded by WP_090242270.1 or WP_090243637.1.
- H2O + Myristoyl-ACP (n-C14:0ACP) => Acyl carrier protein + H+ + Tetradecanoate (n-C14:0) in the cytosol. Fatty-acyl-ACP hydrolase (EC 3.1.2.14), encoded by WP_090239703.1.
- Acyl carrier protein + ATP + Tetradecenoate (n-C14:1) => AMP + Diphosphate + Cis-tetradec-7-enoyl-[acyl-carrier protein] (n-C14:1) in the cytosol. Acyl-[acyl-carrier-protein] synthetase  (n-C14:1) (EC 6.2.1.20), encoded by WP_090242270.1 or WP_090243637.1.
- H+ + Malonyl-[acyl-carrier protein] + Cis-tetradec-7-enoyl-[acyl-carrier protein] (n-C14:1) => 3-oxo-cis-palm-9-eoyl-[acyl-carrier protein] + Acyl carrier protein + CO2 in the cytosol. 3-oxoacyl-[acyl-carrier-protein] synthase (n-C16:1) (EC 2.3.1.41), encoded by WP_090242255.1 or WP_090244736.1.
- 3-oxo-cis-palm-9-eoyl-[acyl-carrier protein] + H+ + NADPH => (R)-3-hydroxy-cis-palm-9-eoyl-[acyl-carrier protein] + NADP+ in the cytosol. 3-oxoacyl-[acyl-carrier-protein] reductase (n-C16:1) (EC 1.1.1.100), encoded by WP_090238118.1 or WP_090238738.1 or WP_090239783.1 or WP_090241600.1 or WP_090241911.1.
- (R)-3-hydroxy-cis-palm-9-eoyl-[acyl-carrier protein] => H2O + Trans-3-cis-9-palmitoleoyl-[acyl-carrier protein] in the cytosol. 3-hydroxyacyl-[acyl-carrier-protein] dehydratase (n-C16:1) (EC 4.2.1.61), encoded by WP_090238855.1 or WP_090242253.1.
- H+ + NADH + Trans-3-cis-9-palmitoleoyl-[acyl-carrier protein] => Cis-hexadec-9-enoyl-[acyl-carrier protein] (n-C16:1) + NAD+ in the cytosol. Enoyl-[acyl-carrier-protein] reductase (NADH) (n-C16:1) (EC 1.3.1.9), encoded by WP_090240306.1 or WP_090241804.1.
- H+ + Cis-hexadec-9-enoyl-[acyl-carrier protein] (n-C16:1) + Malonyl-[acyl-carrier protein] => 3-oxo-cis-vacc-11-enoyl-[acyl-carrier protein] + Acyl carrier protein + CO2 in the cytosol. 3-oxoacyl-[acyl-carrier-protein] synthase (n-C18:1) (EC 2.3.1.179), encoded by WP_090242255.1 or WP_090244736.1.
- 3-oxo-cis-vacc-11-enoyl-[acyl-carrier protein] + H+ + NADPH => (R)-3-hydroxy-cis-vacc-11-enoyl-[acyl-carrier protein] + NADP+ in the cytosol. 3-oxoacyl-[acyl-carrier-protein] reductase (n-C18:1) (EC 1.1.1.100), encoded by WP_090238118.1 or WP_090238738.1 or WP_090239783.1 or WP_090241600.1 or WP_090241911.1.
- (R)-3-hydroxy-cis-vacc-11-enoyl-[acyl-carrier protein] => H2O + Trans-3-cis-11-vacceoyl-[acyl-carrier protein] in the cytosol. 3-hydroxyacyl-[acyl-carrier-protein] dehydratase (n-C18:1) (EC 4.2.1.61), encoded by WP_090238855.1 or WP_090242253.1.
- H+ + NADH + Trans-3-cis-11-vacceoyl-[acyl-carrier protein] => NAD+ + Cis-octadec-11-enoyl-[acyl-carrier protein] (n-C18:1) in the cytosol. Enoyl-[acyl-carrier-protein] reductase (NADH) (n-C18:1) (EC 1.3.1.9), encoded by WP_090240306.1 or WP_090241804.1.
- H+ + NADPH + Trans-3-cis-11-vacceoyl-[acyl-carrier protein] => NADP+ + Cis-octadec-11-enoyl-[acyl-carrier protein] (n-C18:1) in the cytosol. Enoyl-[acyl-carrier-protein] reductase (NADPH) (n-C18:1) (EC 1.3.1.10), encoded by WP_090241804.1.
- Acyl carrier protein + ATP + Hexadecanoate (n-C16:0) => AMP + Palmitoyl-ACP (n-C16:0ACP) + Diphosphate in the cytosol. Acyl-[acyl-carrier-protein] synthetase  (n-C16:0) (EC 6.2.1.20), encoded by WP_090242270.1 or WP_090243637.1.
- H2O + Palmitoyl-ACP (n-C16:0ACP) => Acyl carrier protein + H+ + Hexadecanoate (n-C16:0) in the cytosol. Fatty-acyl-ACP hydrolase (EC 3.1.2.14), encoded by WP_090239703.1.
- Acyl carrier protein + ATP + Hexadecenoate (n-C16:1) => AMP + Cis-hexadec-9-enoyl-[acyl-carrier protein] (n-C16:1) + Diphosphate in the cytosol. Acyl-[acyl-carrier-protein] synthetase  (n-C16:1), encoded by WP_090242270.1 or WP_090243637.1.
- H2O + Cis-hexadec-9-enoyl-[acyl-carrier protein] (n-C16:1) => Acyl carrier protein + H+ + Hexadecenoate (n-C16:1) in the cytosol. Fatty-acyl-ACP hydrolase (EC 3.1.2.14), encoded by WP_090239703.1.
- Acyl carrier protein + ATP + Octadecenoate (n-C18:1) => AMP + Cis-octadec-11-enoyl-[acyl-carrier protein] (n-C18:1) + Diphosphate in the cytosol. Acyl-[acyl-carrier-protein] synthetase  (n-C18:1), encoded by WP_090242270.1 or WP_090243637.1.
- Acyl carrier protein + ATP + Octadecanoate (n-C18:0) => AMP + Octadecanoyl-ACP (n-C18:0ACP) + Diphosphate in the cytosol. Acyl-[acyl-carrier-protein] synthetase  (n-C18:0) (EC 6.2.1.20), encoded by WP_090242270.1 or WP_090243637.1.
- Acyl carrier protein + ATP + Dodecanoate (n-C12:0) => AMP + Dodecanoyl-ACP (n-C12:0ACP) + Diphosphate in the cytosol. Acyl-[acyl-carrier-protein] synthetase  (n-C12:0) (EC 6.2.1.), encoded by WP_090242270.1 or WP_090243637.1.
- Dodecanoyl-ACP (n-C12:0ACP) + H2O => Acyl carrier protein + Dodecanoate (n-C12:0) + H+ in the cytosol. Fatty-acyl-ACP hydrolase (EC 3.1.2.21), encoded by WP_090239703.1.
- Acyl carrier protein + ATP + Decanoate (n-C10:0) => AMP + Decanoyl-ACP (n-C10:0ACP) + Diphosphate in the cytosol. Acyl-[acyl-carrier-protein] synthetase  (n-C10:0) (EC 6.2.1.20), encoded by WP_090242270.1 or WP_090243637.1.
- Decanoyl-ACP (n-C10:0ACP) + H2O => Acyl carrier protein + Decanoate (n-C10:0) + H+ in the cytosol. Fatty-acyl-ACP hydrolase (EC 3.1.2.21), encoded by WP_090239703.1.
- Acyl carrier protein + ATP + Octanoate (n-C8:0) => AMP + Octanoyl-ACP (n-C8:0ACP) + Diphosphate in the cytosol. Acyl-[acyl-carrier-protein] synthetase  (n-C8:0) (EC 6.2.1.), encoded by WP_090242270.1 or WP_090243637.1.
- H2O + Octanoyl-ACP (n-C8:0ACP) => Acyl carrier protein + H+ + Octanoate (n-C8:0) in the cytosol. Fatty-acyl-ACP hydrolase (EC 3.1.2.21), encoded by WP_090239703.1.
- H+ + NADPH + Trans-3-cis-9-palmitoleoyl-[acyl-carrier protein] => Cis-hexadec-9-enoyl-[acyl-carrier protein] (n-C16:1) + NADP+ in the cytosol. Enoyl-[acyl-carrier-protein] reductase (NADPH) (n-C16:1) (EC 1.3.1.10), encoded by WP_090241804.1.
- H2O + Cis-tetradec-7-enoyl-[acyl-carrier protein] (n-C14:1) => Acyl carrier protein + H+ + Tetradecenoate (n-C14:1) in the cytosol. Fatty-acyl-ACP hydrolase (EC 3.1.2.14), encoded by WP_090239703.1.
- H+ + NADPH + Trans-Hexadec-2-enoyl-[acyl-carrier protein] => NADP+ + Palmitoyl-ACP (n-C16:0ACP) in the cytosol. Enoyl-[acyl-carrier-protein] reductase (NADPH) (n-C16:0) (EC 1.3.1.10), encoded by WP_090241804.1.
- H+ + NADPH + Trans-Tetradec-2-enoyl-[acyl-carrier protein] => Myristoyl-ACP (n-C14:0ACP) + NADP+ in the cytosol. Enoyl-[acyl-carrier-protein] reductase (NADPH) (n-C14:0) (EC 2.3.1.86), encoded by WP_090241804.1.
- H+ + NADPH + Trans-Dodec-2-enoyl-[acyl-carrier protein] => Dodecanoyl-ACP (n-C12:0ACP) + NADP+ in the cytosol. Enoyl-[acyl-carrier-protein] reductase (NADPH) (n-C12:0) (EC 2.3.1.86), encoded by WP_090241804.1.
- H+ + NADPH + Trans-Dec-2-enoyl-[acyl-carrier protein] => Decanoyl-ACP (n-C10:0ACP) + NADP+ in the cytosol. Enoyl-[acyl-carrier-protein] reductase (NADPH) (n-C10:0) (EC 2.3.1.86), encoded by WP_090241804.1.
- Trans-Dec-2-enoyl-[acyl-carrier protein] <=> Cis-dec-3-enoyl-[acyl-carrier protein] (n-C10:1) in the cytosol. Trans-2-decenoyl-ACP isomerase, encoded by WP_090242253.1.
- Cis-dec-3-enoyl-[acyl-carrier protein] (n-C10:1) + H+ + Malonyl-[acyl-carrier protein] => 3-oxo-cis-dodec-5-enoyl-[acyl-carrier protein] + Acyl carrier protein + CO2 in the cytosol. 3-oxoacyl-[acyl-carrier-protein] synthase (n-C12:1) (EC 2.3.1.41), encoded by WP_090242255.1 or WP_090244736.1.
- 3-oxo-cis-dodec-5-enoyl-[acyl-carrier protein] + H+ + NADPH => (R)-3-hydroxy-cis-dodec-5-enoyl-[acyl-carrier protein] + NADP+ in the cytosol. 3-oxoacyl-[acyl-carrier-protein] reductase (n-C12:1) (EC 1.1.1.100), encoded by WP_090238118.1 or WP_090238738.1 or WP_090239783.1 or WP_090241600.1 or WP_090241911.1.
- (R)-3-hydroxy-cis-dodec-5-enoyl-[acyl-carrier protein] => H2O + Trans-3-cis-5-dodecenoyl-[acyl-carrier protein] in the cytosol. 3-hydroxyacyl-[acyl-carrier-protein] dehydratase (n-C12:1) (EC 4.2.1.61), encoded by WP_090238855.1 or WP_090242253.1.
- H+ + NADH + Trans-3-cis-5-dodecenoyl-[acyl-carrier protein] => Cis-dodec-5-enoyl-[acyl-carrier protein] (n-C12:1) + NAD+ in the cytosol. Enoyl-[acyl-carrier-protein] reductase (NADH) (n-C12:1) (EC 1.3.1.9), encoded by WP_090240306.1 or WP_090241804.1.
- Cis-dodec-5-enoyl-[acyl-carrier protein] (n-C12:1) + H+ + Malonyl-[acyl-carrier protein] => 3-oxo-cis-myristol-7-eoyl-[acyl-carrier protein] + Acyl carrier protein + CO2 in the cytosol. 3-oxoacyl-[acyl-carrier-protein] synthase (n-C14:1) (EC 2.3.1.41), encoded by WP_090242255.1 or WP_090244736.1.
- 3-oxo-cis-myristol-7-eoyl-[acyl-carrier protein] + H+ + NADPH => (R)-3-hydroxy-cis-myristol-7-eoyl-[acyl-carrier protein] + NADP+ in the cytosol. 3-oxoacyl-[acyl-carrier-protein] reductase (n-C14:1) (EC 1.1.1.100), encoded by WP_090238118.1 or WP_090238738.1 or WP_090239783.1 or WP_090241600.1 or WP_090241911.1.
- (R)-3-hydroxy-cis-myristol-7-eoyl-[acyl-carrier protein] => H2O + Trans-3-cis-7-myristoleoyl-[acyl-carrier protein] in the cytosol. 3-hydroxyacyl-[acyl-carrier-protein] dehydratase (n-C14:1) (EC 4.2.1.61), encoded by WP_090238855.1 or WP_090242253.1.
- H+ + NADH + Trans-3-cis-7-myristoleoyl-[acyl-carrier protein] => NAD+ + Cis-tetradec-7-enoyl-[acyl-carrier protein] (n-C14:1) in the cytosol. Enoyl-[acyl-carrier-protein] reductase (NADH) (n-C14:1) (EC 1.3.1.9), encoded by WP_090240306.1 or WP_090241804.1.
- H+ + NADPH + Trans-3-cis-7-myristoleoyl-[acyl-carrier protein] => NADP+ + Cis-tetradec-7-enoyl-[acyl-carrier protein] (n-C14:1) in the cytosol. Enoyl-[acyl-carrier-protein] reductase (NADPH) (n-C14:1) (EC 1.3.1.10), encoded by WP_090241804.1.
- H+ + NADPH + Trans-3-cis-5-dodecenoyl-[acyl-carrier protein] => Cis-dodec-5-enoyl-[acyl-carrier protein] (n-C12:1) + NADP+ in the cytosol. Enoyl-[acyl-carrier-protein] reductase (NADPH) (n-C12:1) (EC 1.3.1.10), encoded by WP_090241804.1.
- H+ + NADPH + Trans-Oct-2-enoyl-[acyl-carrier protein] => NADP+ + Octanoyl-ACP (n-C8:0ACP) in the cytosol. Enoyl-[acyl-carrier-protein] reductase (NADPH) (n-C8:0) (EC 2.3.1.86), encoded by WP_090241804.1.
- H+ + NADPH + Trans-Hex-2-enoyl-[acyl-carrier protein] => Hexanoyl-ACP (n-C6:0ACP) + NADP+ in the cytosol. Enoyl-[acyl-carrier-protein] reductase (NADPH) (n-C6:0) (EC 2.3.1.86), encoded by WP_090241804.1.
- But-2-enoyl-[acyl-carrier protein] + H+ + NADPH => Butyryl-ACP (n-C4:0ACP) + NADP+ in the cytosol. Enoyl-[acyl-carrier-protein] reductase (NADPH) (n-C4:0) (EC 2.3.1.86), encoded by WP_090241804.1.
- 2 D-Alanine + ATP <=> ADP + D-Alanyl-D-alanine + H+ + Phosphate in the cytosol. D-alanine-D-alanine ligase (reversible) (EC 6.3.2.4), encoded by WP_090239841.1.
- D-Alanyl-D-alanine + ATP + UDP-N-acetylmuramoyl-L-alanyl-D-gamma-glutamyl-meso-2,6-diaminopimelate => ADP + H+ + Phosphate + UDP-N-acetylmuramoyl-L-alanyl-D-glutamyl-meso-2,6-diaminopimeloyl-D-alanyl-D-alanine in the cytosol. UDP-N-acetylmuramoyl-L-alanyl-D-glutamyl-meso-2,6-diaminopimeloyl-D-alanyl-D-alanine synthetase (EC 6.3.2.10), encoded by WP_090239856.1.
- Undecaprenyl phosphate + UDP-N-acetylmuramoyl-L-alanyl-D-glutamyl-meso-2,6-diaminopimeloyl-D-alanyl-D-alanine => Undecaprenyl-diphospho-N-acetylmuramoyl-L-alanyl-D-glutamyl-meso-2,6-diaminopimeloyl-D-alanyl-D-alanine + UMP in the cytosol. Phospho-N-acetylmuramoyl-pentapeptide-transferase (meso-2,6-diaminopimelate) (EC 2.7.8.13), encoded by WP_090239854.1.
- UDP-N-acetyl-D-glucosamine + Undecaprenyl-diphospho-N-acetylmuramoyl-L-alanyl-D-glutamyl-meso-2,6-diaminopimeloyl-D-alanyl-D-alanine => H+ + Undecaprenyl-diphospho-N-acetylmuramoyl-(N-acetylglucosamine)-L-ala-D-glu-meso-2,6-diaminopimeloyl-D-ala-D-ala + UDP in the cytosol. UDP-N-acetylglucosamine-N-acetylmuramyl-(pentapeptide)pyrophosphoryl-undecaprenol N-acetylglucosamine transferase (EC 2.4.1.227), encoded by WP_090239846.1.
- Ethanolamine => Acetaldehyde + Ammonium in the cytosol. Ethanolamine ammonia-lyase (EC 4.3.1.7), encoded by WP_090243276.1 and WP_090243278.1.
- ATP [cytosol] + CoA [cytosol] + Decanoate (n-C10:0) [periplasm] + H+ [periplasm] => AMP [cytosol] + Decanoyl-CoA (n-C10:0CoA) [cytosol] + H+ [cytosol] + Diphosphate [cytosol]. Fatty-acid-CoA ligase (decanoate transport via vectoral Co-A coupling), encoded by WP_090238935.1 or WP_090239683.1 or WP_090241499.1 or WP_090243199.1 or WP_090243637.1.
- Decanoyl-CoA (n-C10:0CoA) + H2O => CoA + Decanoate (n-C10:0) + H+ in the cytosol. Fatty-acid-CoA thioesterase (decanoate) (EC 3.1.2.2), encoded by WP_090243484.1.
- ATP [cytosol] + CoA [cytosol] + Dodecanoate (n-C12:0) [periplasm] + H+ [periplasm] => AMP [cytosol] + Dodecanoyl-CoA (n-C12:0CoA) [cytosol] + H+ [cytosol] + Diphosphate [cytosol]. Fatty-acid-CoA ligase (dodecanoate transport via vectoral Co-A coupling), encoded by WP_090238935.1 or WP_090239683.1 or WP_090241499.1 or WP_090243199.1 or WP_090243637.1.
- Dodecanoyl-CoA (n-C12:0CoA) + H2O => CoA + Dodecanoate (n-C12:0) + H+ in the cytosol. Fatty-acid-CoA thioesterase (dodecanoate) (EC 3.1.2.2), encoded by WP_090243484.1.
- ATP [cytosol] + CoA [cytosol] + H+ [periplasm] + Tetradecanoate (n-C14:0) [periplasm] => AMP [cytosol] + H+ [cytosol] + Diphosphate [cytosol] + Tetradecanoyl-CoA (n-C14:0CoA) [cytosol]. Fatty-acid-CoA ligase (tetradecanoate transport via vectoral Co-A coupling), encoded by WP_090238935.1 or WP_090239683.1 or WP_090241499.1 or WP_090243199.1 or WP_090243637.1.
- H2O + Tetradecanoyl-CoA (n-C14:0CoA) => CoA + H+ + Tetradecanoate (n-C14:0) in the cytosol. Fatty-acid-CoA thioesterase (tetradecanoate) (EC 3.1.2.2), encoded by WP_090241068.1 or WP_090243484.1.
- ATP [cytosol] + CoA [cytosol] + H+ [periplasm] + Tetradecenoate (n-C14:1) [periplasm] => AMP [cytosol] + H+ [cytosol] + Diphosphate [cytosol] + Tetradecenoyl-CoA (n-C14:1CoA) [cytosol]. Fatty-acid-CoA ligase (tetradecenoate transport via vectoral Co-A coupling), encoded by WP_090239683.1 or WP_090243199.1 or WP_090243637.1.
- H2O + Tetradecenoyl-CoA (n-C14:1CoA) => CoA + H+ + Tetradecenoate (n-C14:1) in the cytosol. Fatty-acid-CoA thioesterase (tetradecenoate), encoded by WP_090243484.1.
- ATP [cytosol] + CoA [cytosol] + H+ [periplasm] + Hexadecanoate (n-C16:0) [periplasm] => AMP [cytosol] + H+ [cytosol] + Palmitoyl-CoA (n-C16:0CoA) [cytosol] + Diphosphate [cytosol]. Fatty-acid-CoA ligase (hexadecanoate transport via vectoral Co-A coupling), encoded by WP_090238935.1 or WP_090239683.1 or WP_090241499.1 or WP_090243199.1 or WP_090243637.1.
- H2O + Palmitoyl-CoA (n-C16:0CoA) => CoA + H+ + Hexadecanoate (n-C16:0) in the cytosol. Fatty-acid-CoA thioesterase (hexadecanoate) (EC 3.1.2.22), encoded by WP_090241068.1 or WP_090243484.1.
- ATP [cytosol] + CoA [cytosol] + H+ [periplasm] + Hexadecenoate (n-C16:1) [periplasm] => AMP [cytosol] + H+ [cytosol] + Hexadecenoyl-CoA (n-C16:1CoA) [cytosol] + Diphosphate [cytosol]. Fatty-acid-CoA ligase (hexadecenoate transport via vectoral Co-A coupling), encoded by WP_090239683.1 or WP_090243199.1 or WP_090243637.1.
- H2O + Hexadecenoyl-CoA (n-C16:1CoA) => CoA + H+ + Hexadecenoate (n-C16:1) in the cytosol. Fatty-acid-CoA thioesterase (hexadecenoate), encoded by WP_090241068.1 or WP_090243484.1.
- ATP [cytosol] + CoA [cytosol] + H+ [periplasm] + Octadecanoate (n-C18:0) [periplasm] => AMP [cytosol] + H+ [cytosol] + Diphosphate [cytosol] + Stearoyl-CoA (n-C18:0CoA) [cytosol]. Fatty-acid-CoA ligase (octadecanoate transport via vectoral Co-A coupling), encoded by WP_090239683.1 or WP_090243199.1 or WP_090243637.1.
- H2O + Stearoyl-CoA (n-C18:0CoA) => CoA + H+ + Octadecanoate (n-C18:0) in the cytosol. Fatty-acid-CoA thioesterase (octadecanoate) (EC 3.1.2.2), encoded by WP_090243484.1.
- ATP [cytosol] + CoA [cytosol] + H+ [periplasm] + Octadecenoate (n-C18:1) [periplasm] => AMP [cytosol] + H+ [cytosol] + Octadecenoyl-CoA (n-C18:1CoA) [cytosol] + Diphosphate [cytosol]. Fatty-acid-CoA ligase (octadecenoate transport via vectoral Co-A coupling), encoded by WP_090239683.1 or WP_090243199.1 or WP_090243637.1.
- H2O + Octadecenoyl-CoA (n-C18:1CoA) => CoA + H+ + Octadecenoate (n-C18:1) in the cytosol. Fatty-acid-CoA thioesterase (octadecenoate), encoded by WP_090243484.1.
- ATP [cytosol] + CoA [cytosol] + H+ [periplasm] + Hexanoate (n-C6:0) [periplasm] => AMP [cytosol] + H+ [cytosol] + Hexanoyl-CoA (n-C6:0CoA) [cytosol] + Diphosphate [cytosol]. Fatty-acid-CoA ligase (hexanoate transport via vectoral Co-A coupling), encoded by WP_090238935.1 or WP_090239683.1 or WP_090241499.1 or WP_090243199.1 or WP_090243637.1.
- H2O + Hexanoyl-CoA (n-C6:0CoA) => CoA + H+ + Hexanoate (n-C6:0) in the cytosol. Fatty-acid-CoA thioesterase (hexanoate), encoded by WP_090243484.1.
- ATP [cytosol] + CoA [cytosol] + H+ [periplasm] + Octanoate (n-C8:0) [periplasm] => AMP [cytosol] + H+ [cytosol] + Octanoyl-CoA (n-C8:0CoA) [cytosol] + Diphosphate [cytosol]. Fatty-acid-CoA ligase (octanoate transport via vectoral Co-A coupling), encoded by WP_090238935.1 or WP_090239683.1 or WP_090241499.1 or WP_090243199.1 or WP_090243637.1.
- H2O + Octanoyl-CoA (n-C8:0CoA) => CoA + H+ + Octanoate (n-C8:0) in the cytosol. Fatty-acid-CoA thioesterase (octanoate), encoded by WP_090243484.1.
- Acetyl-CoA + D-Glucosamine 1-phosphate => N-Acetyl-D-glucosamine 1-phosphate + CoA + H+ in the cytosol. Glucosamine-1-phosphate N-acetyltransferase (EC 2.3.1.157), encoded by WP_090240982.1.
- N-Acetyl-D-glucosamine 1-phosphate + H+ + UTP => Diphosphate + UDP-N-acetyl-D-glucosamine in the cytosol. UDP-N-acetylglucosamine diphosphorylase (EC 2.7.7.23), encoded by WP_090240982.1.
- Phosphoenolpyruvate + UDP-N-acetyl-D-glucosamine => Phosphate + UDP-N-acetyl-3-O-(1-carboxyvinyl)-D-glucosamine in the cytosol. UDP-N-acetylglucosamine 1-carboxyvinyltransferase (EC 2.5.1.7), encoded by WP_090243434.1.
- H+ + NADPH + UDP-N-acetyl-3-O-(1-carboxyvinyl)-D-glucosamine => NADP+ + UDP-N-acetylmuramate in the cytosol. UDP-N-acetylenolpyruvoylglucosamine reductase (EC 1.3.1.98), encoded by WP_090238144.1.
- L-Alanine + ATP + UDP-N-acetylmuramate => ADP + H+ + Phosphate + UDP-N-acetylmuramoyl-L-alanine in the cytosol. UDP-N-acetylmuramoyl-L-alanine synthetase (EC 6.3.2.8), encoded by WP_090239844.1.
- ATP + D-Glutamate + UDP-N-acetylmuramoyl-L-alanine => ADP + H+ + Phosphate + UDP-N-acetylmuramoyl-L-alanyl-D-glutamate in the cytosol. UDP-N-acetylmuramoyl-L-alanyl-D-glutamate synthetase (EC 6.3.2.9), encoded by WP_090239852.1.
- Meso-2,6-Diaminoheptanedioate + ATP + UDP-N-acetylmuramoyl-L-alanyl-D-glutamate => ADP + H+ + Phosphate + UDP-N-acetylmuramoyl-L-alanyl-D-gamma-glutamyl-meso-2,6-diaminopimelate in the cytosol. UDP-N-acetylmuramoyl-L-alanyl-D-glutamyl-meso-2,6-diaminopimelate synthetase (EC 6.3.2.13), encoded by WP_090239858.1.
- CTP + D-Glucose 1-phosphate + H+ <=> Diphosphate + CDP-glucose in the cytosol. Alpha-D-glucose cytidylyltransferase (EC 2.7.7.33), encoded by WP_090238440.1.
- CDP-glucose => H2O + CDP-4-dehydro-6-deoxy-D-glucose in the cytosol. CDP glucose 4 6 dehydratase (EC 4.2.1.45), no gene assigned.
- H+ + NADH + CDP-4-dehydro-6-deoxy-D-glucose => H2O + NAD+ + CDP-4-dehydro-3-6-dideoxy-D-glucose in the cytosol. CDP 4 dehydro 6 deoxyglucose reductase, no gene assigned.
- H+ + NADH + CDP-4-dehydro-3-6-dideoxy-D-glucose => NAD+ + CDP-abequose in the cytosol. CDP abequose synthase, no gene assigned.
- CDP-abequose + Undecaprenyl diphosphate galactose-rhamnose-mannose => CDP + H+ + Undecaprenyl diphosphate galactose-rhamnose-mannose-abequose in the cytosol. Abequosyl transferase, no gene assigned.
- Acetyl-CoA + Undecaprenyl diphosphate galactose-rhamnose-mannose-abequose => CoA + Undecaprenyl diphosphate galactose-rhamnose-mannose-abequose-acetyl in the cytosol. O-antigen Acetyl-Transferase, no gene assigned.
- DTTP + D-Glucose 1-phosphate + H+ => DTDPglucose + Diphosphate in the cytosol. Glucose-1-phosphate thymidylyltransferase (EC 2.7.7.24), encoded by WP_090238440.1 or WP_090244304.1.
- DTDPglucose => DTDP-4-dehydro-6-deoxy-D-glucose + H2O in the cytosol. DTDPglucose 4,6-dehydratase (EC 4.2.1.46), encoded by WP_090238428.1 or WP_090238437.1 or WP_090244301.1.
- DTDP-4-dehydro-6-deoxy-D-glucose => DTDP-4-dehydro-6-deoxy-L-mannose in the cytosol. DTDP-4-dehydrorhamnose 3,5-epimerase (EC 5.1.3.13), encoded by WP_090244306.1.
- DTDP-4-dehydro-6-deoxy-L-mannose + H+ + NADPH => DTDP-L-rhamnose + NADP+ in the cytosol. DTDP-4-dehydrorhamnose reductase (EC 1.1.1.133), encoded by WP_090243137.1 or WP_090244308.1.
- DTDP-L-rhamnose + Undecaprenyl diphosphate galactose => DTDP + H+ + Undecaprenyl diphosphate galactose-rhamnose in the cytosol. Rhamnosyl transferase, no gene assigned.
- GDP-D-mannose + Undecaprenyl diphosphate galactose-rhamnose => GDP + H+ + Undecaprenyl diphosphate galactose-rhamnose-mannose in the cytosol. Mannosyl transferase, no gene assigned.
- D-Glucose 1-phosphate + H+ + UTP => Diphosphate + UDPglucose in the cytosol. UTP-glucose-1-phosphate uridylyltransferase (irreversible) (EC 2.7.7.9), encoded by WP_090241936.1.
- D-Fructose 6-phosphate + L-Glutamine => D-Glucosamine 6-phosphate + L-Glutamate in the cytosol. Glutamine-fructose-6-phosphate transaminase (EC 2.6.1.16), encoded by WP_090240986.1.
- D-Glucosamine 1-phosphate <=> D-Glucosamine 6-phosphate in the cytosol. Phosphoglucosamine mutase (EC 5.4.2.10), encoded by WP_090243753.1 or WP_090244544.1.
- D-Glutamate <=> L-Glutamate in the cytosol. Glutamate racemase (EC 5.1.1.3), encoded by WP_090244691.1.
- GDP + H+ + D-Mannose 1-phosphate => GDP-D-mannose + Phosphate in the cytosol. Mannose-1-phosphate guanylyltransferase (GDP) (EC 2.7.7.22), encoded by WP_090238406.1 or WP_090243972.1.
- GDP-D-mannose + H2O => GDP + H+ + D-Mannose in the cytosol. GDP-mannose mannosyl hydrolase, encoded by WP_090241477.1.
- H2O + 1D-myo-Inositol 1-phosphate => Myo-Inositol + Phosphate in the cytosol. Myo-inositol 1-phosphatase (EC 3.1.3.25), encoded by WP_090239386.1.
- H2O + Undecaprenyl diphosphate => H+ + Phosphate + Undecaprenyl phosphate in the cytosol. Undecaprenyl-diphosphatase, encoded by WP_090241830.1.
- 2 H+ + Undecaprenyl phosphate + UDPgalactose => UMP + Undecaprenyl diphosphate galactose in the cytosol. Undecaprenol-phosphate galactosephosphotransferase, no gene assigned.